Inositol phosphate metabolism - Monoraphidium neglectum
KEGG pathway mng00562
Organism: Monoraphidium neglectum (Eukaryotes > Plants > Green algae > Chlorophyceae)
The steps and any description are KEGG's general ones. This genome's genes are matched to them by orthology.
Class: Metabolism > Carbohydrate metabolism

[Inositol phosphate metabolism, PI=> PIP2 => Ins(1,4,5)P3 => Ins(1,3,4,5)P4 (module M00130, partly present)]
1. 1-Phosphatidyl-D-myo-inositol => 1-Phosphatidyl-1D-myo-inositol 4-phosphate. ATP + 1-Phosphatidyl-D-myo-inositol <=> ADP + 1-Phosphatidyl-1D-myo-inositol 4-phosphate (R03361, EC 2.7.1.67). Catalysed by phosphatidylinositol 4-kinase A: MNEG_13675; phosphatidylinositol 4-kinase B: MNEG_4671.
2. 1-Phosphatidyl-1D-myo-inositol 4-phosphate => 1-Phosphatidyl-D-myo-inositol 4,5-bisphosphate. ATP + 1-Phosphatidyl-1D-myo-inositol 4-phosphate <=> ADP + 1-Phosphatidyl-D-myo-inositol 4,5-bisphosphate (R03469, EC 2.7.1.68). Catalysed by 1-phosphatidylinositol-4-phosphate 5-kinase: MNEG_14355, MNEG_4866.
3. 1-Phosphatidyl-D-myo-inositol 4,5-bisphosphate => D-myo-Inositol 1,4,5-trisphosphate. Reaction R03435. No gene is listed for this step.
4. D-myo-Inositol 1,4,5-trisphosphate => 1D-myo-Inositol 1,3,4,5-tetrakisphosphate. Reaction R03433. No gene is listed for this step.

[Inositol phosphate metabolism, Ins(1,3,4)P3 => phytate (module M00132, partly present)]
1. 1D-myo-Inositol 1,3,4-trisphosphate => 1D-myo-Inositol 1,3,4,6-tetrakisphosphate. ATP + 1D-myo-Inositol 1,3,4-trisphosphate <=> ADP + 1D-myo-Inositol 1,3,4,6-tetrakisphosphate (R03429, EC 2.7.1.159). Catalysed by inositol-1,3,4-trisphosphate 5/6-kinase: MNEG_13343.
2. 1D-myo-Inositol 1,3,4,6-tetrakisphosphate => 1D-myo-Inositol 1,3,4,5,6-pentakisphosphate. ATP + 1D-myo-Inositol 1,3,4,6-tetrakisphosphate <=> ADP + 1D-myo-Inositol 1,3,4,5,6-pentakisphosphate (R03478, EC 2.7.1.140). Catalysed by inositol-polyphosphate multikinase: MNEG_1909.
3. 1D-myo-Inositol 1,3,4,5,6-pentakisphosphate => Phytic acid. Reaction R05202. No gene is listed for this step.

[Further reactions]
1D-myo-Inositol 1,3,4-trisphosphate => D-myo-Inositol 3,4-bisphosphate. 1D-myo-Inositol 1,3,4-trisphosphate + H2O <=> D-myo-Inositol 3,4-bisphosphate + Orthophosphate (R03427, EC 3.1.3.57). Catalysed by 3'(2'), 5'-bisphosphate nucleotidase / inositol polyphosphate 1-phosphatase: MNEG_5969.
1D-myo-Inositol 3-phosphate => myo-Inositol. 1D-myo-Inositol 3-phosphate + H2O <=> myo-Inositol + Orthophosphate (R01187, EC 3.1.3.25). Catalysed by inositol-phosphate phosphatase / L-galactose 1-phosphate phosphatase: MNEG_14064; inositol-phosphate phosphatase / L-galactose 1-phosphate phosphatase / histidinol-phosphatase: MNEG_15624.
Inositol 1-phosphate => myo-Inositol. Inositol 1-phosphate + H2O <=> myo-Inositol + Orthophosphate (R01185, EC 3.1.3.25). Catalysed by inositol-phosphate phosphatase / L-galactose 1-phosphate phosphatase: MNEG_14064; inositol-phosphate phosphatase / L-galactose 1-phosphate phosphatase / histidinol-phosphatase: MNEG_15624.
3-Oxopropanoate => Acetyl-CoA. 3-Oxopropanoate + CoA + NAD+ <=> Acetyl-CoA + CO2 + NADH + H+ (R00705, EC 1.2.1.18, 1.2.1.27). Catalysed by malonate-semialdehyde dehydrogenase (acetylating) / methylmalonate-semialdehyde dehydrogenase: MNEG_2706.
3-Oxopropanoate => Acetyl-CoA. 3-Oxopropanoate + CoA + NADP+ <=> Acetyl-CoA + CO2 + NADPH + H+ (R00706, EC 1.2.1.18). Catalysed by malonate-semialdehyde dehydrogenase (acetylating) / methylmalonate-semialdehyde dehydrogenase: MNEG_2706.
Glycerone phosphate => D-Glyceraldehyde 3-phosphate. D-Glyceraldehyde 3-phosphate <=> Glycerone phosphate (R01015, EC 5.3.1.1). Catalysed by triosephosphate isomerase (TIM): MNEG_4321, MNEG_5195.
myo-Inositol => D-Glucuronate. myo-Inositol + Oxygen <=> D-Glucuronate + H2O (R01184, EC 1.13.99.1). Catalysed by inositol oxygenase: MNEG_6506.
myo-Inositol => 1-Phosphatidyl-D-myo-inositol. CDP-diacylglycerol + myo-Inositol <=> CMP + 1-Phosphatidyl-D-myo-inositol (R01802, EC 2.7.8.11). Catalysed by CDP-diacylglycerol--inositol 3-phosphatidyltransferase: MNEG_2701.
1-Phosphatidyl-D-myo-inositol => 1-Phosphatidyl-1D-myo-inositol 3-phosphate. ATP + 1-Phosphatidyl-D-myo-inositol <=> ADP + 1-Phosphatidyl-1D-myo-inositol 3-phosphate (R03362, EC 2.7.1.137). Catalysed by phosphatidylinositol 3-kinase: MNEG_11514.
1-Phosphatidyl-1D-myo-inositol 3,5-bisphosphate => 1-Phosphatidyl-1D-myo-inositol 3-phosphate. 1-Phosphatidyl-1D-myo-inositol 3,5-bisphosphate + H2O <=> 1-Phosphatidyl-1D-myo-inositol 3-phosphate + Orthophosphate (R12124, EC 3.1.3.-). Catalysed by phosphatidylinositol 3,5-bisphosphate 5-phosphatase: MNEG_7144.
1-Phosphatidyl-1D-myo-inositol 4-phosphate => 1-Phosphatidyl-D-myo-inositol. 1-Phosphatidyl-1D-myo-inositol 4-phosphate + H2O <=> 1-Phosphatidyl-D-myo-inositol + Orthophosphate (R11680, EC 3.1.3.-). Catalysed by phosphatidylinositol 4-phosphatase: MNEG_12130.
1D-myo-Inositol 1,4-bisphosphate => myo-Inositol 4-phosphate. 1D-myo-Inositol 1,4-bisphosphate + H2O <=> myo-Inositol 4-phosphate + Orthophosphate (R03393, EC 3.1.3.57). Catalysed by 3'(2'), 5'-bisphosphate nucleotidase / inositol polyphosphate 1-phosphatase: MNEG_5969.
myo-Inositol 4-phosphate => myo-Inositol. myo-Inositol 4-phosphate + H2O <=> myo-Inositol + Orthophosphate (R01186, EC 3.1.3.25). Catalysed by inositol-phosphate phosphatase / L-galactose 1-phosphate phosphatase: MNEG_14064; inositol-phosphate phosphatase / L-galactose 1-phosphate phosphatase / histidinol-phosphatase: MNEG_15624.
D-myo-Inositol 1,4,5-trisphosphate => 1D-myo-Inositol 1,4,5,6-tetrakisphosphate. ATP + D-myo-Inositol 1,4,5-trisphosphate <=> ADP + 1D-myo-Inositol 1,4,5,6-tetrakisphosphate (R05800, EC 2.7.1.151). Catalysed by inositol-polyphosphate multikinase: MNEG_1909.
1D-myo-Inositol 1,4,5,6-tetrakisphosphate => 1D-myo-Inositol 1,3,4,5,6-pentakisphosphate. ATP + 1D-myo-Inositol 1,4,5,6-tetrakisphosphate <=> ADP + 1D-myo-Inositol 1,3,4,5,6-pentakisphosphate (R05801, EC 2.7.1.151). Catalysed by inositol-polyphosphate multikinase: MNEG_1909.
1D-myo-Inositol 1,3,4,5-tetrakisphosphate => D-myo-Inositol 1,4,5-trisphosphate. 1D-myo-Inositol 1,3,4,5-tetrakisphosphate + H2O <=> D-myo-Inositol 1,4,5-trisphosphate + Orthophosphate (R03434, EC 3.1.3.62). Catalysed by multiple inositol-polyphosphate phosphatase / 2,3-bisphosphoglycerate 3-phosphatase: MNEG_3694.
1D-myo-Inositol 1,3,4-trisphosphate => 1D-myo-Inositol 1,3,4,5-tetrakisphosphate. ATP + 1D-myo-Inositol 1,3,4-trisphosphate <=> ADP + 1D-myo-Inositol 1,3,4,5-tetrakisphosphate (R03428, EC 2.7.1.159). Catalysed by inositol-1,3,4-trisphosphate 5/6-kinase: MNEG_13343.
Phytic acid => 1-Diphosinositol pentakisphosphate. ATP + Phytic acid <=> ADP + 1-Diphosinositol pentakisphosphate (R05799, EC 2.7.4.24). Catalysed by inositol-hexakisphosphate/diphosphoinositol-pentakisphosphate 1-kinase: MNEG_11821.
5-PP-InsP5 => 1D-myo-Inositol 1,5-bis(diphosphate) 2,3,4,6-tetrakisphosphate. ATP + 5-PP-InsP5 <=> ADP + 1D-myo-Inositol 1,5-bis(diphosphate) 2,3,4,6-tetrakisphosphate (R08964, EC 2.7.4.24). Catalysed by inositol-hexakisphosphate/diphosphoinositol-pentakisphosphate 1-kinase: MNEG_11821.
D-Glucose 6-phosphate <=> 1D-myo-Inositol 3-phosphate (R07324, EC 5.5.1.4). Catalysed by myo-inositol-1-phosphate synthase: MNEG_11783.
